RNA polymerase in Candidatus Saccharibacteria bacterium oral taxon 955 PM004

Genome GCA_005697055.1 (Other_Bacteria); 4 of 16 orthologous groups present.

- RpoA, DNA-directed RNA polymerase, alpha subunit/40 kD subunit (COG0202): FBF33_02020 (QCT39847.1, 307 aa)
- RpoB, DNA-directed RNA polymerase, beta subunit/140 kD subunit (COG0085): FBF33_02285 (QCT39896.1, 1118 aa)
- RpoC, DNA-directed RNA polymerase, beta' subunit/160 kD subunit (COG0086): FBF33_02280 (QCT39895.1, 1296 aa)
- RpoD, DNA-directed RNA polymerase, sigma subunit (sigma70/sigma32) (COG0568): FBF33_01330 (QCT39722.1, 362 aa)
Not found in this genome: RpoE (COG1595), RpoE (COG3343), RpoEps (COG5503), RpoF (COG1460), RpoN (COG1508), RpoZ (COG1758), FliA (COG1191), RPB5 (COG2012), RPB7 (COG1095), RPB9 (COG1594), RPB11 (COG1761), RPC10 (COG1996)
